A KEGG organism pathway
Organism: Brevundimonas sp. AJA228-03 (Prokaryotes > Bacteria > Alphaproteobacteria > Brevundimonas)
Genes are placed on KEGG's reference pathway by orthology. The organism may not use every step.

[Reaction sequence 1]
Step 1: Tetrahydrofolate <=> 5,10-Methylenetetrahydrofolate. 5,10-Methylenetetrahydrofolate + Glycine + H2O <=> Tetrahydrofolate + L-Serine (R00945, EC 2.1.2.1). Catalysed by glycine hydroxymethyltransferase: HZ989_09570.
Step 2: 5,10-Methylenetetrahydrofolate <=> 5,10-Methenyltetrahydrofolate. 5,10-Methylenetetrahydrofolate + NADP+ <=> 5,10-Methenyltetrahydrofolate + NADPH (R01220, EC 1.5.1.5). Catalysed by methylenetetrahydrofolate dehydrogenase (NADP+) / methenyltetrahydrofolate cyclohydrolase: HZ989_10915.
Step 3: 5,10-Methenyltetrahydrofolate <=> 10-Formyltetrahydrofolate. 5,10-Methenyltetrahydrofolate + H2O <=> 10-Formyltetrahydrofolate + H+ (R01655, EC 3.5.4.9). Catalysed by methylenetetrahydrofolate dehydrogenase (NADP+) / methenyltetrahydrofolate cyclohydrolase: HZ989_10915.
Step 4: 10-Formyltetrahydrofolate <=> Tetrahydrofolate. Tetrahydrofolate + Formate + ATP <=> ADP + Orthophosphate + 10-Formyltetrahydrofolate (R00943, EC 6.3.4.3). Catalysed by formate--tetrahydrofolate ligase: HZ989_11985.

[Reaction sequence 2]
Step 1: L-Methionine => S-Adenosyl-L-methionine. Orthophosphate + Diphosphate + S-Adenosyl-L-methionine <=> ATP + L-Methionine + H2O (R00177, EC 2.5.1.6). Catalysed by S-adenosylmethionine synthetase: HZ989_02345.
Step 2: S-Adenosyl-L-methionine => S-Adenosyl-L-homocysteine. S-Adenosyl-L-methionine + DNA cytosine <=> S-Adenosyl-L-homocysteine + 5-Methylcytosine in DNA (R04858, EC 2.1.1.37). Catalysed by DNA (cytosine-5)-methyltransferase 1: HZ989_00235, HZ989_02055.
Step 3: S-Adenosyl-L-homocysteine => L-Homocysteine. S-Adenosyl-L-homocysteine + H2O <=> Adenosine + L-Homocysteine (R00192, EC 3.13.2.1). Catalysed by adenosylhomocysteinase: HZ989_01855.
Step 4: L-Serine + L-Homocysteine => L-Cystathionine. L-Serine + L-Homocysteine <=> L-Cystathionine + H2O (R01290, EC 4.2.1.22). Catalysed by cystathionine beta-synthase: HZ989_07000.

[Further reactions]
  L-Cystathionine => L-Cysteine. L-Cystathionine + H2O <=> L-Cysteine + Ammonia + 2-Oxobutanoate (R01001, EC 4.4.1.1). Catalysed by cystathionine gamma-lyase: HZ989_07015.
  5-Methyltetrahydrofolate <=> Tetrahydrofolate. 5-Methyltetrahydrofolate + L-Homocysteine <=> Tetrahydrofolate + L-Methionine (R00946, EC 2.1.1.13). Catalysed by 5-methyltetrahydrofolate--homocysteine methyltransferase: HZ989_11085.
  Tetrahydrofolate <=> 5,10-Methylenetetrahydrofolate. [Protein]-S8-aminomethyldihydrolipoyllysine + Tetrahydrofolate <=> Dihydrolipoylprotein + 5,10-Methylenetetrahydrofolate + Ammonia (R04125, EC 2.1.2.10). Catalysed by glycine cleavage system T protein (aminomethyltransferase): gcvT (HZ989_12745).
  5,10-Methylenetetrahydrofolate <=> Dihydrofolate. dUMP + 5,10-Methylenetetrahydrofolate <=> Dihydrofolate + dTMP (R02101, EC 2.1.1.45). Catalysed by thymidylate synthase: HZ989_11425.
  Dihydrofolate <=> Tetrahydrofolate. Tetrahydrofolate + NAD+ <=> Dihydrofolate + NADH + H+ (R00936, EC 1.5.1.3). Catalysed by dihydrofolate reductase: HZ989_11445.
  Dihydrofolate <=> Tetrahydrofolate. Tetrahydrofolate + NADP+ <=> Dihydrofolate + NADPH + H+ (R00939, EC 1.5.1.3). Catalysed by dihydrofolate reductase: HZ989_11445.
  5,10-Methenyltetrahydrofolate => Folinic acid. Folinic acid <=> 5,10-Methenyltetrahydrofolate + H2O (R02300, EC 2.1.2.10). Catalysed by glycine cleavage system T protein (aminomethyltransferase): gcvT.
  Folinic acid => 5,10-Methenyltetrahydrofolate. ATP + Folinic acid + H+ <=> ADP + Orthophosphate + 5,10-Methenyltetrahydrofolate (R02301, EC 6.3.3.2). Catalysed by 5-formyltetrahydrofolate cyclo-ligase: HZ989_13045.
  5,10-Methenyltetrahydrofolate => Tetrahydrofolate. 5'-Phosphoribosylglycinamide + 5,10-Methenyltetrahydrofolate + H2O <=> 5'-Phosphoribosyl-N-formylglycinamide + Tetrahydrofolate (R04326, EC 2.1.2.2). Catalysed by phosphoribosylglycinamide formyltransferase 1: HZ989_10610.
  10-Formyltetrahydrofolate <=> Tetrahydrofolate. 10-Formyltetrahydrofolate + 5'-Phosphoribosylglycinamide <=> Tetrahydrofolate + 5'-Phosphoribosyl-N-formylglycinamide (R04325, EC 2.1.2.2). Catalysed by phosphoribosylglycinamide formyltransferase 1: HZ989_10610.
  10-Formyltetrahydrofolate <=> Tetrahydrofolate. 10-Formyltetrahydrofolate + 1-(5'-Phosphoribosyl)-5-amino-4-imidazolecarboxamide <=> Tetrahydrofolate + 1-(5'-Phosphoribosyl)-5-formamido-4-imidazolecarboxamide (R04560, EC 2.1.2.3). Catalysed by phosphoribosylaminoimidazolecarboxamide formyltransferase / IMP cyclohydrolase: purH (HZ989_02635).
  Folate => Tetrahydrofolate. Tetrahydrofolate + 2 NAD+ <=> Folate + 2 NADH + 2 H+ (R00937, EC 1.5.1.3). Catalysed by dihydrofolate reductase: HZ989_11445.
  Folate => Tetrahydrofolate. Tetrahydrofolate + 2 NADP+ <=> Folate + 2 NADPH + 2 H+ (R00940, EC 1.5.1.3). Catalysed by dihydrofolate reductase: HZ989_11445.
  Folate <=> Dihydrofolate. Dihydrofolate + NAD+ <=> Folate + NADH + H+ (R02235, EC 1.5.1.3). Catalysed by dihydrofolate reductase: HZ989_11445.
  Folate <=> Dihydrofolate. Dihydrofolate + NADP+ <=> Folate + NADPH + H+ (R02236, EC 1.5.1.3). Catalysed by dihydrofolate reductase: HZ989_11445.

[Other genes on the map]
  gcvPA (HZ989_12735): aminomethyl-transferring glycine dehydrogenase subunit GcvPA [K00282; EC 1.4.4.2]
  gcvPB (HZ989_12730): aminomethyl-transferring glycine dehydrogenase subunit GcvPB [K00283; EC 1.4.4.2]
  lpdA (HZ989_01630): dihydrolipoyl dehydrogenase [K00382; EC 1.8.1.4]
  lpdA (HZ989_02950): dihydrolipoyl dehydrogenase [K00382; EC 1.8.1.4]
  lpdA (HZ989_08530): dihydrolipoyl dehydrogenase [K00382; EC 1.8.1.4]
  lpdA (HZ989_10105): dihydrolipoyl dehydrogenase [K00382; EC 1.8.1.4]
  gcvH (HZ989_12740): glycine cleavage system protein GcvH [K02437]

Name of this pathway: One carbon pool by folate - Brevundimonas sp. AJA228-03
KEGG pathway brea00670
Class: Metabolism > Metabolism of cofactors and vitamins

[Modules complete in this genome]
  Tetrahydrofolate biosynthesis, GTP => THF (M00126)
  Methionine degradation (M00035)
  C1-unit interconversion, prokaryotes (M00140)
  Cysteine biosynthesis, homocysteine + serine => cysteine (M00338)
  Glycine cleavage system (M00621)
